Organism: Pseudoxanthomonas indica. Proteins placed by automatic annotation (unreviewed entries).

Sub-pathway: dimethylallyl diphosphate from (2E)-4-hydroxy-3-methylbutenyl diphosphate
Step 1 of 1: 4-hydroxy-3-methylbut-2-enyl diphosphate reductase (EC 1.17.7.4). Genes: ispH (SAMN06296058_0533, A0A1T5J505)
  dimethylallyl diphosphate + 2 oxidized [2Fe-2S]-[ferredoxin] + H2O = (2E)-4-hydroxy-3-methylbut-2-enyl diphosphate + 2 reduced [2Fe-2S]-[ferredoxin] + 2 H(+) [RHEA:24825]
  isopentenyl diphosphate + 2 oxidized [2Fe-2S]-[ferredoxin] + H2O = (2E)-4-hydroxy-3-methylbut-2-enyl diphosphate + 2 reduced [2Fe-2S]-[ferredoxin] + 2 H(+) [RHEA:24488]

Pathway: dimethylallyl diphosphate biosynthesis (isoprenoid biosynthesis) in Pseudoxanthomonas indica.
